Tricarboxylic acid cycle in Platysteira castanea

Class: Carbohydrate metabolism. Proteins placed by automatic annotation (unreviewed entries).

Sub-pathway: (S)-malate from fumarate
Step 1 of 1: fumarate hydratase (EC 4.2.1.2). Genes: Fh (DYACAS_R11098, A0A7K5VUZ6)
  (S)-malate = fumarate + H2O [RHEA:12460]

Sub-pathway: isocitrate from oxaloacetate
Step 2 of 2: aconitate hydratase (EC 4.2.1.3). Genes: Aco2 (DYACAS_R13962, A0A7K5VR29)
  citrate = D-threo-isocitrate [RHEA:10336]

Sub-pathway: succinate from succinyl-CoA (ligase route)
Step 1 of 1: succinate--CoA ligase (ADP-forming) (EC 6.2.1.5). Genes: Sucla2 (DYACAS_R11687, A0A7K5V5E8)
  succinate + ATP + CoA = succinyl-CoA + ADP + phosphate [RHEA:17661]
Step 1 of 1: succinate--CoA ligase (GDP-forming) (EC 6.2.1.4). Genes: Suclg2 (DYACAS_R12818, A0A7K5VIN2)
  GTP + succinate + CoA = succinyl-CoA + GDP + phosphate [RHEA:22120]
